purine nucleosides salvage II (plant)

Organism: Zea mays
Source: CornCyc table of 20230103 (computationally predicted pathway/genome database)

Identifier: PWY-5043
Synonyms: purine recycle pathways
Pathway class: Purine Nucleotide Salvage
Sub-pathways: guanine and guanosine salvage III; guanine and guanosine salvage II; adenine and adenosine salvage II
Evidence in the reference record: computational

Summary (from the reference record of this pathway):
Purine bases and nucleosides released as by-products of cellular metabolism or from the catabolism of nucleic acids can be recycled by plants via a salvage pathway. Guanosine is an intermediate of catabolism of guanine nucleotides (see guanosine nucleotides degradation II). It can be recycled to guanine nucleotides either directly by guanosine kinase, or via guanine by consequent conversions mediated by guanosine nucleosidase and guanine phosphoribosyltransferase. Guanosine may also be converted to xanthosine, which can be used by some plants in theobromine or caffeine biosynthesis. Alternatively, guanosine can be catabolized in the conventional purine degradation pathway via xanthine. In contrast to bacteria which can convert GMP to IMP by GMP reductase, this enzyme activity is not detected in plants. Adenosine can be recycled to adenine nucleotides in similar ways as guanosine. In contrast to animals which primarily recycle adenosine to inosine by adenosine deaminase, most plants do not salvage adenosine via this route since adenosine deaminase is not present in most plants. Alternatively, adenine nucleotides are degraded by firstly converting AMP to IMP, catalyzed by AMP deaminase. IMP is further converted to xanthine by alternative routes. Xanthine then enters the conventional purine degradation pathway.

Steps:
[guanine and guanosine salvage III]
1. guanosine + ATP => H+ + GMP + ADP (EC 2.7.1.73; GUANOSINEKIN-RXN)
   no enzyme is linked to this step in the database
[guanine and guanosine salvage II]
2. guanosine + H2O => D-ribofuranose + guanine (EC 3.2.2.1; RXN0-366)
   enzyme: purine nucleosidase, encoded by Zm00001eb096030
3. guanine + 5-phospho-α-D-ribose 1-diphosphate => GMP + diphosphate (EC 2.4.2.8; GUANPRIBOSYLTRAN-RXN)
   no enzyme is linked to this step in the database
[adenine and adenosine salvage II]
4. H2O + adenosine => D-ribofuranose + adenine (EC 3.2.2.7; ADENOSINE-NUCLEOSIDASE-RXN)
   enzyme: adenosine nucleosidase, encoded by Zm00001eb349760, Zm00001eb096030
5. adenine + 5-phospho-α-D-ribose 1-diphosphate => AMP + diphosphate (EC 2.4.2.7; ADENPRIBOSYLTRAN-RXN)
   enzyme: adenine phosphoribosyltransferase, encoded by Zm00001eb023370, Zm00001eb023390, Zm00001eb030440, Zm00001eb078070, Zm00001eb135050, Zm00001eb184610, Zm00001eb247050, Zm00001eb309120, Zm00001eb355910

Genes (11): Zm00001eb096030, Zm00001eb349760, Zm00001eb023370, Zm00001eb023390, Zm00001eb030440, Zm00001eb078070, Zm00001eb135050, Zm00001eb184610, Zm00001eb247050, Zm00001eb309120, Zm00001eb355910
